Organism: Zea mays
Source: MapMan bin assignment (MapMan store resource 537)

Genes assigned to this bin (1):
- LOC100502428 (Putative ferroportin-domain family protein)

MapMan bin: Nutrient uptake > transition metal homeostasis > transport > transition metal cation transporter (IREG)
Identifier: 25.4.4.9
Parent bin: Nutrient uptake > transition metal homeostasis > transport
